# Solute transport > carrier-mediated transport > plastidial iron permease (PIC1)

Organism: Eragrostis curvula
Source: MapMan bin assignment (PLAZA 5.0)

Genes assigned to this bin (3):
- EJB05_52543
- EJB05_41663
- EJB05_54525

Identifier: 24.2.24
Parent bin: Solute transport > carrier-mediated transport
